DTTP biosynthesis in Secundilactobacillus malefermentans

Class: Pyrimidine metabolism. Proteins placed by automatic annotation (unreviewed entries).

Member: thymidylate synthase (EC 2.1.1.45). Genes: thyA (C5L31_002033, A0A4R5NQ13)
  dUMP + (6R)-5,10-methylene-5,6,7,8-tetrahydrofolate = 7,8-dihydrofolate + dTMP [RHEA:12104]
